Glycine biosynthesis in Thioalkalivibrio sulfidiphilus HL-EbGr7

Class: Amino-acid biosynthesis. Proteins placed by automatic annotation (unreviewed entries).

Sub-pathway: glycine from L-serine
Step 1 of 1: glycine hydroxymethyltransferase (EC 2.1.2.1). Genes: glyA (Tgr7_0615, B8GLV7), glyA (Tgr7_1557, B8GRT7)
  (6R)-5,10-methylene-5,6,7,8-tetrahydrofolate + glycine + H2O = (6S)-5,6,7,8-tetrahydrofolate + L-serine [RHEA:15481]
